Arginine biosynthesis

Organism: Glycine soja
Source: Plant Reactome R-GSO-1119263; GO: obsolete L-arginine biosynthetic process via ornithine (GO:0042450)

Inferred computationally, by protein orthology, from the curated rice pathway; names of forms and residue numbers follow that pathway's proteins.

Parent pathway: Amino acid biosynthesis

Steps, following the curated links (steps without a link are placed after those that make their inputs):

Step 1. L-Glu converts to NAcGlu
Equation: L-Glu + Ac-CoA -> NAcGlu + CoA-SH
Compartment: plastid stroma
Catalyst: Homologues of Aminoacid-N-acetyltransferase, L-glutamate N-acetyltransferase activity, acting on acetyl-CoA as donor (EC 2.3.1.1)
Where:
  L-Glu = L-glutamate(1-)
  Ac-CoA = acetyl-CoA(4-)
  NAcGlu = N-acetyl-L-glutamic acid
  CoA-SH = coenzyme A(4-)
  Homologues of Aminoacid-N-acetyltransferase = any of LOC114394155, LOC114422471
Next: step 2

Step 2. Conversion of NAcGlu to N-acetylglutamyl phosphate
Equation: NAcGlu + ATP -> N-acetylglutamyl-phosphate + ADP
Compartment: plastid stroma
Catalyst: Homologues of acetylglutamate kinase, acetylglutamate kinase activity (EC 2.7.2.8)
Where:
  N-acetylglutamyl-phosphate = N-acetyl-L-gamma-glutamyl phosphate
  Homologues of acetylglutamate kinase = any of LOC114409026, LOC114415048
Next: step 3

Step 3. Conversion of N-acetylglutamyl phosphate to N-acetyl-L-glutamate-5-semialdehyde
Equation: N-acetylglutamyl-phosphate + NADPH -> N-acetyl-L-glutamate 5-semialdehyde + NADP+ + Pi
Compartment: plastid stroma
Catalyst: Homologues of N-acetyl-gamma-glutamyl-phosphate reductase, N-acetyl-gamma-glutamyl-phosphate reductase (NADP+) activity (EC 1.2.1.38)
Where:
  N-acetyl-L-glutamate 5-semialdehyde = 2-acetamido-5-oxopentanoic acid
  Homologues of N-acetyl-gamma-glutamyl-phosphate reductase = any of LOC114419390, LOC114401577
Next: step 4

Step 4. Conversion of L-Glu to N-acetyl-L-ornithine
Equation: L-Glu + N-acetyl-L-glutamate 5-semialdehyde -> N-acetyl-L-ornithine + 2OG
Compartment: plastid stroma
Catalyst: Homologues of acetylornithine transaminase, aspartate-semialdehyde dehydrogenase (NADP+) activity (EC 1.2.1.11)
Where:
  N-acetyl-L-ornithine = N(2)-acetyl-L-ornithine
  2OG = 2-oxoglutarate(2-)
  Homologues of acetylornithine transaminase = any of LOC114372107, LOC114418803
Next: step 5, step 6

Step 5. Synthesis of L-Ornithine catalyzed by acetyltransferase
Equation: N-acetyl-L-ornithine + L-Glu -> L-Orn + NAcGlu
Compartment: plastid stroma
Catalyst: Homologues of Glutamate-N-acetyltransferase, L-glutamate N-acetyltransferase activity, acting on acetyl-L-ornithine as donor (EC 2.3.1.35)
Where:
  L-Orn = L-ornithinium(1+)
  Homologues of Glutamate-N-acetyltransferase = any of LOC114382278, LOC114371083

Step 6. Synthesis of L-Ornithine catalyzed by deacetylase
Equation: N-acetyl-L-ornithine + H2O -> L-Orn + CH3COO-
Compartment: plastid stroma
Catalyst: LOC114377095, acetylornithine deacetylase activity (EC 3.5.1.16)
Where:
  CH3COO- = acetic acid

Step 7. Conversion of L-citrulline to L-argininosuccinate
Equation: L-Asp + L-Cit + ATP -> N-(L-Arginino)succinate + PPi + adenosine 5'-monophosphate
Compartment: plastid stroma
Catalyst: Argininosuccinate synthase, argininosuccinate synthase activity (EC 6.3.4.5)
Where:
  L-Asp = L-aspartate(1-)
  L-Cit = L-citrulline zwitterion
  N-(L-Arginino)succinate = (N(omega)-L-arginino)succinate(1-)
  Argininosuccinate synthase = any of Homologues of argininosuccinate synthase, LOC114412047
  Homologues of argininosuccinate synthase = any of LOC114413635, LOC114412045, LOC114412047, LOC114393969

Genes (15): LOC114371083, LOC114372107, LOC114377095, LOC114382278, LOC114393969, LOC114394155, LOC114401577, LOC114409026, LOC114412045, LOC114412047, LOC114413635, LOC114415048, LOC114418803, LOC114419390, LOC114422471